# RNA processing > organelle machinery > RNA modification > C-to-U RNA editing > PPR-type RNA editing factor activities > RNA editing factor (SLO2)

Organism: Panicum hallii
Source: MapMan bin assignment (PLAZA 5.0)

Genes assigned to this bin (1):
- Pahal.7G155000

Identifier: 16.11.3.3.4.2
Parent bin: RNA processing > organelle machinery > RNA modification > C-to-U RNA editing > PPR-type RNA editing factor activities
